Protein biosynthesis > translation initiation > Pre-Initiation Complex (PIC) module > eIF2 Met-tRNA binding factor activity > eIF2-GDP recycling complex (eIF2B) > component eIF2B-gamma
Oryza brachyantha, MapMan bin assignment (PLAZA 5.0)

Identifier: 17.4.1.2.3.3
Parent bin: Protein biosynthesis > translation initiation > Pre-Initiation Complex (PIC) module > eIF2 Met-tRNA binding factor activity > eIF2-GDP recycling complex (eIF2B)

Genes assigned to this bin (1):
- LOC102709092 (translation initiation factor eIF-2B subunit gamma)
